L-homocysteine biosynthesis in Eutrema salsugineum

Class: Amino-acid biosynthesis. Proteins placed by automatic annotation (unreviewed entries).

Sub-pathway: L-homocysteine from S-adenosyl-L-homocysteine
Step 1 of 1: adenosylhomocysteinase (EC 3.13.2.1). Genes: EUTSA_v10024750mg (V4ML83), EUTSA_v10002505mg (V4MXP8)
  S-adenosyl-L-homocysteine + H2O = L-homocysteine + adenosine [RHEA:21708]
